Sopen05g004950 targets
Solanum pennellii, PlantRegMap

Method: promoter scan with the factor's binding motif, no further support

Genes with the motif in their promoter (458):
Sopen00g003480, Sopen00g003490, Sopen00g006170, Sopen00g006460, Sopen00g008560, Sopen00g012650, Sopen00g013040, Sopen00g013970, Sopen01g001030, Sopen01g001790, Sopen01g004910, Sopen01g005310, Sopen01g005670, Sopen01g005930, Sopen01g008700, Sopen01g008760, Sopen01g009040, Sopen01g009490, Sopen01g010000, Sopen01g011390, Sopen01g013230, Sopen01g013520, Sopen01g015660, Sopen01g017590, Sopen01g019020,
Sopen01g019430, Sopen01g019440, Sopen01g019550, Sopen01g020470, Sopen01g020780, Sopen01g021210, Sopen01g021920, Sopen01g024080, Sopen01g024520, Sopen01g024790, Sopen01g025110, Sopen01g025730, Sopen01g025830, Sopen01g026140, Sopen01g027790, Sopen01g027840, Sopen01g027890, Sopen01g028280, Sopen01g028970, Sopen01g029100, Sopen01g029860, Sopen01g034750, Sopen01g035360, Sopen01g036890, Sopen01g037230,
Sopen01g037930, Sopen01g039050, Sopen01g039230, Sopen01g039920, Sopen01g040240, Sopen01g040290, Sopen01g041230, Sopen01g041270, Sopen01g041300, Sopen01g041310, Sopen01g041340, Sopen01g041400, Sopen01g041410, Sopen01g042340, Sopen01g042490, Sopen01g043620, Sopen01g044140, Sopen01g045000, Sopen01g045940, Sopen01g046700, Sopen01g049360, Sopen01g050530, Sopen01g051100, Sopen01g052770, Sopen01g053180,
Sopen01g053400, Sopen01g053490, Sopen01g053500, Sopen02g004020, Sopen02g004210, Sopen02g004600, Sopen02g004920, Sopen02g007470, Sopen02g007710, Sopen02g007720, Sopen02g008010, Sopen02g010400, Sopen02g011280, Sopen02g011740, Sopen02g011940, Sopen02g013000, Sopen02g013220, Sopen02g014280, Sopen02g015840, Sopen02g016980, Sopen02g017650, Sopen02g018560, Sopen02g019270, Sopen02g020170, Sopen02g020410,
Sopen02g021030, Sopen02g023640, Sopen02g023970, Sopen02g024540, Sopen02g025680, Sopen02g027380, Sopen02g027520, Sopen02g029280, Sopen02g029440, Sopen02g029700, Sopen02g032050, Sopen02g032610, Sopen02g034190, Sopen02g035610, Sopen02g036780, Sopen02g037610, Sopen02g037700, Sopen02g038720, Sopen03g001220, Sopen03g001740, Sopen03g002860, Sopen03g003070, Sopen03g005280, Sopen03g005820, Sopen03g008190,
Sopen03g008260, Sopen03g010030, Sopen03g010640, Sopen03g011710, Sopen03g015070, Sopen03g015730, Sopen03g017980, Sopen03g018100, Sopen03g018490, Sopen03g018960, Sopen03g019030, Sopen03g020580, Sopen03g020860, Sopen03g025740, Sopen03g026070, Sopen03g026380, Sopen03g027360, Sopen03g027780, Sopen03g028370, Sopen03g028830, Sopen03g031030, Sopen03g032310, Sopen03g035060, Sopen03g035130, Sopen03g035560,
Sopen03g035580, Sopen03g037040, Sopen03g037500, Sopen03g039630, Sopen03g040470, Sopen04g001560, Sopen04g001750, Sopen04g005860, Sopen04g006490, Sopen04g007630, Sopen04g008570, Sopen04g008870, Sopen04g011270, Sopen04g013840, Sopen04g014120, Sopen04g014360, Sopen04g016210, Sopen04g018050, Sopen04g020270, Sopen04g022990, Sopen04g023570, Sopen04g025710, Sopen04g026260, Sopen04g026530, Sopen04g027060,
Sopen04g028310, Sopen04g028350, Sopen04g028980, Sopen04g029490, Sopen04g031160, Sopen04g032430, Sopen04g033440, Sopen04g033740, Sopen04g035030, Sopen05g001190, Sopen05g001290, Sopen05g001510, Sopen05g001860, Sopen05g002500, Sopen05g002550, Sopen05g002960, Sopen05g003620, Sopen05g004730, Sopen05g005100, Sopen05g005820, Sopen05g006340, Sopen05g007380, Sopen05g007540, Sopen05g008360, Sopen05g013070,
Sopen05g014650, Sopen05g015930, Sopen05g016150, Sopen05g016250, Sopen05g017390, Sopen05g019240, Sopen05g019460, Sopen05g021000, Sopen05g021840, Sopen05g022050, Sopen05g022230, Sopen05g022610, Sopen05g023380, Sopen05g026660, Sopen05g026670, Sopen05g027740, Sopen05g030890, Sopen05g033560, Sopen05g034820, Sopen06g002430, Sopen06g003260, Sopen06g004560, Sopen06g004810, Sopen06g006020, Sopen06g006340,
Sopen06g006840, Sopen06g008010, Sopen06g008450, Sopen06g008580, Sopen06g010200, Sopen06g012750, Sopen06g015540, Sopen06g017110, Sopen06g017380, Sopen06g017680, Sopen06g019370, Sopen06g020000, Sopen06g020700, Sopen06g021170, Sopen06g021220, Sopen06g021910, Sopen06g022520, Sopen06g023610, Sopen06g024110, Sopen06g024960, Sopen06g024980, Sopen06g027460, Sopen06g028910, Sopen06g029870, Sopen06g029960,
Sopen06g031300, Sopen06g031570, Sopen06g033110, Sopen06g033300, Sopen06g034120, Sopen06g034240, Sopen06g034800, Sopen06g035450, Sopen06g035560, Sopen07g001260, Sopen07g002110, Sopen07g003260, Sopen07g003770, Sopen07g006040, Sopen07g006550, Sopen07g007560, Sopen07g007570, Sopen07g012310, Sopen07g012760, Sopen07g014890, Sopen07g016490, Sopen07g016740, Sopen07g017120, Sopen07g019440, Sopen07g020180,
Sopen07g022150, Sopen07g022160, Sopen07g023220, Sopen07g024620, Sopen07g025870, Sopen07g026120, Sopen07g027150, Sopen07g027810, Sopen07g028210, Sopen07g029920, Sopen07g031040, Sopen07g031860, Sopen07g031960, Sopen07g032440, Sopen07g032940, Sopen07g033650, Sopen07g034000, Sopen08g001840, Sopen08g001950, Sopen08g003760, Sopen08g008730, Sopen08g010170, Sopen08g012530, Sopen08g013360, Sopen08g013660,
Sopen08g014530, Sopen08g017820, Sopen08g018350, Sopen08g018670, Sopen08g019420, Sopen08g021190, Sopen08g021680, Sopen08g026060, Sopen08g027180, Sopen08g028020, Sopen08g029220, Sopen08g029710, Sopen08g029930, Sopen08g030790, Sopen08g031090, Sopen09g001460, Sopen09g002890, Sopen09g003220, Sopen09g004060, Sopen09g005120, Sopen09g008910, Sopen09g009520, Sopen09g010100, Sopen09g011780, Sopen09g013340,
Sopen09g015490, Sopen09g016520, Sopen09g016960, Sopen09g017400, Sopen09g017620, Sopen09g018230, Sopen09g018260, Sopen09g022550, Sopen09g023480, Sopen09g023680, Sopen09g024960, Sopen09g026620, Sopen09g027190, Sopen09g027220, Sopen09g027780, Sopen09g028140, Sopen09g028370, Sopen09g029150, Sopen09g029390, Sopen09g029920, Sopen09g030240, Sopen09g031510, Sopen09g031890, Sopen09g032740, Sopen09g032760,
Sopen09g033170, Sopen09g033430, Sopen09g034320, Sopen09g035550, Sopen09g035970, Sopen09g036420, Sopen10g003360, Sopen10g003660, Sopen10g005470, Sopen10g006560, Sopen10g007500, Sopen10g007600, Sopen10g009590, Sopen10g010410, Sopen10g010450, Sopen10g010650, Sopen10g012070, Sopen10g012630, Sopen10g012680, Sopen10g013020, Sopen10g013100, Sopen10g014550, Sopen10g018140, Sopen10g018210, Sopen10g018350,
Sopen10g019020, Sopen10g019160, Sopen10g019180, Sopen10g019200, Sopen10g019550, Sopen10g020720, Sopen10g024750, Sopen10g024760, Sopen10g025260, Sopen10g027590, Sopen10g027830, Sopen10g030470, Sopen10g030510, Sopen10g031840, Sopen10g035990, Sopen11g001580, Sopen11g003330, Sopen11g003650, Sopen11g003800, Sopen11g005370, Sopen11g005800, Sopen11g006450, Sopen11g006850, Sopen11g008510, Sopen11g011440,
Sopen11g012260, Sopen11g012880, Sopen11g013710, Sopen11g014260, Sopen11g015070, Sopen11g016720, Sopen11g020430, Sopen11g022840, Sopen11g024810, Sopen11g025230, Sopen11g025890, Sopen11g026450, Sopen11g027560, Sopen11g027800, Sopen11g027940, Sopen11g030200, Sopen11g030360, Sopen11g030630, Sopen11g030780, Sopen12g002310, Sopen12g003630, Sopen12g004370, Sopen12g006860, Sopen12g006970, Sopen12g007300,
Sopen12g007710, Sopen12g008400, Sopen12g008480, Sopen12g009680, Sopen12g010330, Sopen12g010500, Sopen12g012330, Sopen12g013520, Sopen12g015110, Sopen12g015720, Sopen12g016260, Sopen12g016740, Sopen12g018790, Sopen12g018990, Sopen12g019260, Sopen12g020840, Sopen12g022250, Sopen12g022420, Sopen12g023880, Sopen12g024730, Sopen12g026000, Sopen12g026030, Sopen12g026190, Sopen12g027250, Sopen12g027920,
Sopen12g028630, Sopen12g028950, Sopen12g029200, Sopen12g031570, Sopen12g031650, Sopen12g032370, Sopen12g032500, Sopen12g033940
